A KEGG organism pathway
Organism: Thermobacillus composti (Prokaryotes > Bacteria > Bacilli > Thermobacillus)
Genes are placed on KEGG's reference pathway by orthology. The organism may not use every step.

[Reaction sequence 1 (genes listed for only part of it)]
(1) Sulfur-carrier protein => Adenylyl-[sulfur-carrier protein]. Reaction R07459. No gene is listed for this step.
(2) Adenylyl-[sulfur-carrier protein] => Thiocarboxy-[sulfur-carrier protein]. [Enzyme]-S-sulfanylcysteine + Adenylyl-[sulfur-carrier protein] + Reduced acceptor <=> AMP + Thiocarboxy-[sulfur-carrier protein] + [Enzyme]-cysteine + Acceptor (R07461, EC 2.8.1.4). Catalysed by tRNA uracil 4-sulfurtransferase: Theco_2346.
(3) New starting compound: Glycine => Iminoglycine. Glycine + Oxygen <=> Iminoglycine + Hydrogen peroxide (R07463, EC 1.4.3.19). Catalysed by glycine oxidase: Theco_1141.
(4) 1-Deoxy-D-xylulose 5-phosphate + Iminoglycine + Thiocarboxy-[sulfur-carrier protein] => 2-[(2R,5Z)-2-Carboxy-4-methylthiazol-5(2H)-ylidene]ethyl phosphate. 1-Deoxy-D-xylulose 5-phosphate + Iminoglycine + Thiocarboxy-[sulfur-carrier protein] <=> 2-[(2R,5Z)-2-Carboxy-4-methylthiazol-5(2H)-ylidene]ethyl phosphate + Sulfur-carrier protein + 2 H2O (R10247, EC 2.8.1.10). Catalysed by thiazole synthase: Theco_1140.
(5) 2-[(2R,5Z)-2-Carboxy-4-methylthiazol-5(2H)-ylidene]ethyl phosphate => 2-(2-Carboxy-4-methylthiazol-5-yl)ethyl phosphate. Reaction R09977. No gene is listed for this step.
(6) New starting compound: Aminoimidazole ribotide => 4-Amino-2-methyl-5-(phosphooxymethyl)pyrimidine. Aminoimidazole ribotide + S-Adenosyl-L-methionine <=> 4-Amino-2-methyl-5-(phosphooxymethyl)pyrimidine + 5'-Deoxyadenosine + L-Methionine + Formate + CO (R03472, EC 4.1.99.17). Catalysed by phosphomethylpyrimidine synthase: Theco_1137.
(7) 4-Amino-2-methyl-5-(phosphooxymethyl)pyrimidine => 4-Amino-5-hydroxymethyl-2-methylpyrimidine diphosphate. ATP + 4-Amino-2-methyl-5-(phosphooxymethyl)pyrimidine <=> ADP + 4-Amino-5-hydroxymethyl-2-methylpyrimidine diphosphate (R04509, EC 2.7.4.7). Catalysed by hydroxymethylpyrimidine/phosphomethylpyrimidine kinase: Theco_1142.
(8) 4-Amino-5-hydroxymethyl-2-methylpyrimidine diphosphate + 2-(2-Carboxy-4-methylthiazol-5-yl)ethyl phosphate => Thiamin monophosphate. 4-Amino-5-hydroxymethyl-2-methylpyrimidine diphosphate + 2-(2-Carboxy-4-methylthiazol-5-yl)ethyl phosphate <=> Thiamin monophosphate + Diphosphate + CO2 (R10712, EC 2.5.1.3). Catalysed by thiamine-phosphate pyrophosphorylase: Theco_1139.
(9) Thiamin monophosphate => Thiamin diphosphate. Reaction R00617. No gene is listed for this step.

[Reaction sequence 2 (genes listed for only part of it)]
(1) 5-(2-Hydroxyethyl)-4-methylthiazole => 4-Methyl-5-(2-phosphooxyethyl)thiazole. Reaction R04448. No gene is listed for this step.
(2) New starting compound: 4-Amino-5-hydroxymethyl-2-methylpyrimidine => 4-Amino-2-methyl-5-(phosphooxymethyl)pyrimidine. ATP + 4-Amino-5-hydroxymethyl-2-methylpyrimidine <=> ADP + 4-Amino-2-methyl-5-(phosphooxymethyl)pyrimidine (R03471, EC 2.7.1.49). Catalysed by hydroxymethylpyrimidine/phosphomethylpyrimidine kinase: Theco_1142.
(3) 4-Amino-2-methyl-5-(phosphooxymethyl)pyrimidine => 4-Amino-5-hydroxymethyl-2-methylpyrimidine diphosphate. Reaction R04509 (Theco_1142), as in step 7 of reaction sequence 1.
(4) 4-Amino-5-hydroxymethyl-2-methylpyrimidine diphosphate + 4-Methyl-5-(2-phosphooxyethyl)thiazole => Thiamin monophosphate. 4-Amino-5-hydroxymethyl-2-methylpyrimidine diphosphate + 4-Methyl-5-(2-phosphooxyethyl)thiazole <=> Diphosphate + Thiamin monophosphate (R03223, EC 2.5.1.3). Catalysed by thiamine-phosphate pyrophosphorylase: Theco_1139.

[Further reactions]
  Thiamin monophosphate => Thiamine. Thiamin monophosphate + H2O <=> Thiamine + Orthophosphate (R02135, EC 3.1.3.100). Catalysed by ribosome biogenesis GTPase / thiamine phosphate phosphatase: Theco_2179.
  Thiamine => Thiamin diphosphate. ATP + Thiamine <=> AMP + Thiamin diphosphate (R00619, EC 2.7.6.2). Catalysed by thiamine pyrophosphokinase: Theco_1723.
  Thiamin diphosphate => Thiamin monophosphate. Thiamin diphosphate + H2O <=> Thiamin monophosphate + Orthophosphate (R00615, EC 3.6.1.-). Catalysed by ribosome biogenesis GTPase / thiamine phosphate phosphatase: Theco_2179.
  Thiamin diphosphate => Thiamin triphosphate. Thiamin diphosphate + ADP <=> Thiamin triphosphate + AMP (R11319, EC 2.7.4.3). Catalysed by adenylate kinase: Theco_0302.
  D-Glyceraldehyde 3-phosphate + Pyruvate => 1-Deoxy-D-xylulose 5-phosphate. Pyruvate + D-Glyceraldehyde 3-phosphate <=> 1-Deoxy-D-xylulose 5-phosphate + CO2 (R05636, EC 2.2.1.7). Catalysed by 1-deoxy-D-xylulose-5-phosphate synthase: Theco_1968.
  [Enzyme]-cysteine + L-Cysteine => [Enzyme]-S-sulfanylcysteine. [Enzyme]-cysteine + L-Cysteine <=> [Enzyme]-S-sulfanylcysteine + L-Alanine (R07460, EC 2.8.1.7). Catalysed by cysteine desulfurase: Theco_2347, Theco_2493.

[Compounds on the reference map, across all species]
NAD+; Pyridoxal phosphate; Pyruvate; Glycine; Thiamin diphosphate; L-Tyrosine; L-Cysteine; D-Glyceraldehyde 3-phosphate; Thiamine; Thiamin monophosphate; 4-Amino-5-hydroxymethyl-2-methylpyrimidine; Thiamine acetic acid; Thiamin triphosphate; Aminoimidazole ribotide; 5-(2-Hydroxyethyl)-4-methylthiazole; 4-Methyl-5-(2-phosphooxyethyl)thiazole; 4-Amino-2-methyl-5-(phosphooxymethyl)pyrimidine; 4-Amino-5-hydroxymethyl-2-methylpyrimidine diphosphate; Thiamine aldehyde; 1-Deoxy-D-xylulose 5-phosphate; Iminoglycine; Sulfur-carrier protein; [Enzyme]-cysteine; [Enzyme]-S-sulfanylcysteine; Adenylyl-[sulfur-carrier protein]; Thiocarboxy-[sulfur-carrier protein]; N-Formyl-4-amino-5-aminomethyl-2-methylpyrimidine; 2-[(2R,5Z)-2-Carboxy-4-methylthiazol-5(2H)-ylidene]ethyl phosphate; 2-(2-Carboxy-4-methylthiazol-5-yl)ethyl phosphate; 4-Amino-5-aminomethyl-2-methylpyrimidine; ADP-5-ethyl-4-methylthiazole-2-carboxylate

This pathway is Thiamine metabolism - Thermobacillus composti.
KEGG pathway tco00730
Class: Metabolism > Metabolism of cofactors and vitamins

[Related pathways]
  Glycolysis / Gluconeogenesis; Purine metabolism; Glycine, serine and threonine metabolism; Cysteine and methionine metabolism; Phenylalanine, tyrosine and tryptophan biosynthesis; Vitamin B6 metabolism
